Pathway: Peptidoglycan biosynthesis - Ochrobactrum sp. MT180101
KEGG pathway ocr00550
Organism: Ochrobactrum sp. MT180101 (Prokaryotes > Bacteria > Alphaproteobacteria > Ochrobactrum)
Genes are placed on KEGG's reference pathway by orthology. The organism may not use every step.
Class: Metabolism > Glycan biosynthesis and metabolism

## Reactions
UDP-N-acetyl-alpha-D-glucosamine => UDP-N-acetyl-3-(1-carboxyvinyl)-D-glucosamine. Phosphoenolpyruvate + UDP-N-acetyl-alpha-D-glucosamine <=> UDP-N-acetyl-3-(1-carboxyvinyl)-D-glucosamine + Orthophosphate (R00660, EC 2.5.1.7). Catalysed by UDP-N-acetylglucosamine 1-carboxyvinyltransferase: murA (HGK82_00910), murA (HGK82_18740).
UDP-N-acetyl-3-(1-carboxyvinyl)-D-glucosamine => UDP-N-acetylmuramate. UDP-N-acetylmuramate + NAD+ <=> UDP-N-acetyl-3-(1-carboxyvinyl)-D-glucosamine + NADH + H+ (R03191, EC 1.3.1.98). Catalysed by UDP-N-acetylmuramate dehydrogenase: murB (HGK82_07580).
UDP-N-acetylmuramate => UDP-N-acetylmuramoyl-L-alanine. ATP + UDP-N-acetylmuramate + L-Alanine <=> ADP + Orthophosphate + UDP-N-acetylmuramoyl-L-alanine (R03193, EC 6.3.2.8). Catalysed by UDP-N-acetylmuramate--alanine ligase: HGK82_07585.
UDP-N-acetylmuramoyl-L-alanine => UDP-N-acetylmuramoyl-L-alanyl-D-glutamate. ATP + UDP-N-acetylmuramoyl-L-alanine + D-Glutamate <=> ADP + Orthophosphate + UDP-N-acetylmuramoyl-L-alanyl-D-glutamate (R02783, EC 6.3.2.9). Catalysed by UDP-N-acetylmuramoylalanine--D-glutamate ligase: HGK82_07600.
UDP-N-acetylmuramoyl-L-alanyl-gamma-D-glutamyl-L-lysine + D-Alanyl-D-alanine => UDPMurNAc(oyl-L-Ala-D-gamma-Glu-L-Lys-D-Ala-D-Ala). ATP + UDP-N-acetylmuramoyl-L-alanyl-gamma-D-glutamyl-L-lysine + D-Alanyl-D-alanine <=> ADP + Orthophosphate + UDPMurNAc(oyl-L-Ala-D-gamma-Glu-L-Lys-D-Ala-D-Ala) (R04573, EC 6.3.2.10). Catalysed by UDP-N-acetylmuramoyl-tripeptide--D-alanyl-D-alanine ligase: HGK82_07610.
UDPMurNAc(oyl-L-Ala-D-gamma-Glu-L-Lys-D-Ala-D-Ala) + di-trans,poly-cis-Undecaprenyl phosphate => MurAc(oyl-L-Ala-D-gamma-Glu-L-Lys-D-Ala-D-Ala)-diphospho-undecaprenol. UDPMurNAc(oyl-L-Ala-D-gamma-Glu-L-Lys-D-Ala-D-Ala) + di-trans,poly-cis-Undecaprenyl phosphate <=> UMP + MurAc(oyl-L-Ala-D-gamma-Glu-L-Lys-D-Ala-D-Ala)-diphospho-undecaprenol (R05629, EC 2.7.8.13). Catalysed by phospho-N-acetylmuramoyl-pentapeptide-transferase: HGK82_07605.
MurAc(oyl-L-Ala-D-gamma-Glu-L-Lys-D-Ala-D-Ala)-diphospho-undecaprenol => Undecaprenyl-diphospho-N-acetylmuramoyl-(N-acetylglucosamine)-L-alanyl-gamma-D-glutamyl-L-lysyl-D-alanyl-D-alanine. MurAc(oyl-L-Ala-D-gamma-Glu-L-Lys-D-Ala-D-Ala)-diphospho-undecaprenol + UDP-N-acetyl-alpha-D-glucosamine <=> Undecaprenyl-diphospho-N-acetylmuramoyl-(N-acetylglucosamine)-L-alanyl-gamma-D-glutamyl-L-lysyl-D-alanyl-D-alanine + UDP (R05662, EC 2.4.1.227). Catalysed by UDP-N-acetylglucosamine--N-acetylmuramyl-(pentapeptide) pyrophosphoryl-undecaprenol N-acetylglucosamine transferase: murG (HGK82_07590).
UDP-N-acetylmuramoyl-L-alanyl-D-glutamate => UDP-N-acetylmuramoyl-L-alanyl-gamma-D-glutamyl-meso-2,6-diaminopimelate. ATP + UDP-N-acetylmuramoyl-L-alanyl-D-glutamate + meso-2,6-Diaminoheptanedioate <=> ADP + Orthophosphate + UDP-N-acetylmuramoyl-L-alanyl-gamma-D-glutamyl-meso-2,6-diaminopimelate (R02788, EC 6.3.2.13). Catalysed by UDP-N-acetylmuramoyl-L-alanyl-D-glutamate--2,6-diaminopimelate ligase: HGK82_07615.
UDP-N-acetylmuramoyl-L-alanyl-gamma-D-glutamyl-meso-2,6-diaminopimelate + D-Alanyl-D-alanine => UDP-N-acetylmuramoyl-L-alanyl-D-glutamyl-6-carboxy-L-lysyl-D-alanyl-D-alanine. ATP + UDP-N-acetylmuramoyl-L-alanyl-gamma-D-glutamyl-meso-2,6-diaminopimelate + D-Alanyl-D-alanine <=> ADP + Orthophosphate + UDP-N-acetylmuramoyl-L-alanyl-D-glutamyl-6-carboxy-L-lysyl-D-alanyl-D-alanine (R04617, EC 6.3.2.10). Catalysed by UDP-N-acetylmuramoyl-tripeptide--D-alanyl-D-alanine ligase: HGK82_07610.
UDP-N-acetylmuramoyl-L-alanyl-D-glutamyl-6-carboxy-L-lysyl-D-alanyl-D-alanine + di-trans,poly-cis-Undecaprenyl phosphate => Undecaprenyl-diphospho-N-acetylmuramoyl-L-alanyl-D-glutamyl-meso-2,6-diaminopimeloyl-D-alanyl-D-alanine. UDP-N-acetylmuramoyl-L-alanyl-D-glutamyl-6-carboxy-L-lysyl-D-alanyl-D-alanine + di-trans,poly-cis-Undecaprenyl phosphate <=> UMP + Undecaprenyl-diphospho-N-acetylmuramoyl-L-alanyl-D-glutamyl-meso-2,6-diaminopimeloyl-D-alanyl-D-alanine (R05630, EC 2.7.8.13). Catalysed by phospho-N-acetylmuramoyl-pentapeptide-transferase: HGK82_07605.
Undecaprenyl-diphospho-N-acetylmuramoyl-L-alanyl-D-glutamyl-meso-2,6-diaminopimeloyl-D-alanyl-D-alanine => Undecaprenyl-diphospho-N-acetylmuramoyl-(N-acetylglucosamine)-L-alanyl-D-glutamyl-meso-2,6-diaminopimeloyl-D-alanyl-D-alanine. Undecaprenyl-diphospho-N-acetylmuramoyl-L-alanyl-D-glutamyl-meso-2,6-diaminopimeloyl-D-alanyl-D-alanine + UDP-N-acetyl-alpha-D-glucosamine <=> Undecaprenyl-diphospho-N-acetylmuramoyl-(N-acetylglucosamine)-L-alanyl-D-glutamyl-meso-2,6-diaminopimeloyl-D-alanyl-D-alanine + UDP (R05032, EC 2.4.1.227). Catalysed by UDP-N-acetylglucosamine--N-acetylmuramyl-(pentapeptide) pyrophosphoryl-undecaprenol N-acetylglucosamine transferase: murG.
UDP-N-acetyl-3-(1-carboxyvinyl)-D-glucosamine => UDP-N-acetylmuramate. UDP-N-acetylmuramate + NADP+ <=> UDP-N-acetyl-3-(1-carboxyvinyl)-D-glucosamine + NADPH + H+ (R03192, EC 1.3.1.98). Catalysed by UDP-N-acetylmuramate dehydrogenase: murB.
D-Alanine <=> D-Alanyl-D-alanine. ATP + 2 D-Alanine <=> ADP + Orthophosphate + D-Alanyl-D-alanine (R01150, EC 6.3.2.4). Catalysed by D-alanine-D-alanine ligase: HGK82_07575.
trans,trans-Farnesyl diphosphate => di-trans,poly-cis-Undecaprenyl diphosphate. trans,trans-Farnesyl diphosphate + 8 Isopentenyl diphosphate <=> di-trans,poly-cis-Undecaprenyl diphosphate + 8 Diphosphate (R06447, EC 2.5.1.31). Catalysed by undecaprenyl diphosphate synthase: HGK82_05745.
di-trans,poly-cis-Undecaprenyl diphosphate => di-trans,poly-cis-Undecaprenyl phosphate. di-trans,poly-cis-Undecaprenyl diphosphate + H2O <=> di-trans,poly-cis-Undecaprenyl phosphate + Orthophosphate (R05627, EC 3.6.1.27). Catalysed by undecaprenyl-diphosphatase: uppP (HGK82_06555), HGK82_09345.

## Other genes on the map
mtgA (HGK82_10400): monofunctional biosynthetic peptidoglycan transglycosylase [K03814; EC 2.4.99.28]
HGK82_02715: penicillin-binding protein 1A [K05366; EC 2.4.99.28, 3.4.16.4]
HGK82_04575: penicillin-binding protein 1A [K05366; EC 2.4.99.28, 3.4.16.4]
HGK82_13055: penicillin-binding protein [K05366; EC 2.4.99.28, 3.4.16.4]
pbpC (HGK82_19720): penicillin-binding protein 1C [K05367; EC 2.4.99.28]
ftsW (HGK82_07595): putative lipid II flippase FtsW [K03588; EC 2.4.99.28]
HGK82_07620: penicillin-binding protein 2 [K03587; EC 3.4.16.4]
HGK82_05530: D-alanyl-D-alanine carboxypeptidase [K07258; EC 3.4.16.4]
HGK82_05815: D-alanyl-D-alanine carboxypeptidase [K07258; EC 3.4.16.4]
